L-homocysteine biosynthesis in Comamonas terrigena

Class: Amino-acid biosynthesis. Proteins placed by automatic annotation (unreviewed entries).

Sub-pathway: L-homocysteine from S-adenosyl-L-homocysteine
Step 1 of 1: adenosylhomocysteinase (EC 3.13.2.1). Genes: ahcY (CRM82_05490, A0A2A7US81)
  S-adenosyl-L-homocysteine + H2O = L-homocysteine + adenosine [RHEA:21708]
